A KEGG organism pathway
Organism: Citricoccus muralis (Prokaryotes > Bacteria > Actinomycetota > Citricoccus)
The steps and any description are KEGG's general ones. This genome's genes are matched to them by orthology.

## Reactions
L-Selenocysteine => L-Alanine + Hydrogen selenide. L-Selenocysteine + Reduced acceptor <=> Hydrogen selenide + L-Alanine + Acceptor (R03599, EC 4.4.1.16). Catalysed by cysteine desulfurase / selenocysteine lyase: P8192_06345.
Hydrogen selenide => Selenophosphoric acid. ATP + Hydrogen selenide + H2O <=> AMP + Selenophosphoric acid + Orthophosphate (R03595, EC 2.7.9.3). Catalysed by selenide, water dikinase: selD (P8192_00470).
L-Seryl-tRNA(Sec) + Selenophosphoric acid => L-Selenocysteinyl-tRNA(Sec). L-Seryl-tRNA(Sec) + Selenophosphoric acid <=> L-Selenocysteinyl-tRNA(Sec) + Orthophosphate (R08219, EC 2.9.1.1). Catalysed by L-seryl-tRNA(Ser) seleniumtransferase: selA (P8192_00480).
L-Selenocysteine => L-Selenocystathionine. O-Phosphorylhomoserine + L-Selenocysteine <=> L-Selenocystathionine + Orthophosphate (R04944, EC 2.5.1.48). Catalysed by cystathionine gamma-synthase: P8192_01790, P8192_03515, P8192_11060.
Selenohomocysteine => L-Selenomethionine. Selenohomocysteine + 5-Methyltetrahydropteroyltri-L-glutamate <=> L-Selenomethionine + Tetrahydropteroyltri-L-glutamate (R09365, EC 2.1.1.14). Catalysed by 5-methyltetrahydropteroyltriglutamate--homocysteine methyltransferase: P8192_04730.
L-Selenomethionine => Selenomethionyl-tRNA(Met). ATP + L-Selenomethionine + tRNA(Met) <=> AMP + Diphosphate + Selenomethionyl-tRNA(Met) (R04773, EC 6.1.1.10). Catalysed by methionyl-tRNA synthetase: metG (P8192_06400).
L-Selenocysteine => L-Selenocystathionine. O-Succinyl-L-homoserine + L-Selenocysteine <=> L-Selenocystathionine + Succinate (R04946, EC 2.5.1.48). Catalysed by cystathionine gamma-synthase: P8192_01790, P8192_03515, P8192_11060.
Selenite => Hydrogen selenide. Hydrogen selenide + 3 NADP+ + 3 H2O <=> Selenite + 3 NADPH + 5 H+ (R03596, EC 1.8.1.9). Catalysed by thioredoxin reductase (NADPH): trxB (P8192_05390), trxB (P8192_14395).
Methylselenic acid => Methaneselenol. 2 NADPH + 2 H+ + Methylselenic acid <=> 2 NADP+ + 2 H2O + Methaneselenol (R09372, EC 1.8.1.9). Catalysed by thioredoxin reductase (NADPH): trxB.

The pathway described above: Selenocompound metabolism - Citricoccus muralis
KEGG pathway cmua00450
Class: Metabolism > Metabolism of other amino acids
